A KEGG organism pathway
Organism: Desulfomicrobium baculatum (Prokaryotes > Bacteria > Thermodesulfobacteriota > Desulfomicrobium)
The steps and any description are KEGG's general ones. This genome's genes are matched to them by orthology.

Reactions
* dTDP-glucose => dTDP-4-oxo-6-deoxy-D-glucose. dTDP-glucose <=> dTDP-4-oxo-6-deoxy-D-glucose + H2O (R06513, EC 4.2.1.46). Catalysed by dTDP-glucose 4,6-dehydratase: Dbac_2884.
* (S)-4-Hydroxymandelate => 4-Hydroxyphenylglyoxylate. (S)-4-Hydroxymandelate + Oxygen <=> 4-Hydroxyphenylglyoxylate + Hydrogen peroxide (R06633, EC 1.1.3.46). Catalysed by 4-hydroxymandelate oxidase: Dbac_1976.

This pathway is Biosynthesis of vancomycin group antibiotics - Desulfomicrobium baculatum.
KEGG pathway dba01055
Class: Metabolism > Metabolism of terpenoids and polyketides
